Organism: Arabidopsis thaliana. PlantSEED functional roles with their genes and reactions.

Long chain fatty acyl-CoA reductase [aldehyde-forming] (EC 1.2.1.50) [cytosol]
  genes: none assigned
  NADP + CoA + Very-Long-Chain-Aldehydes <=> NADPH + H+ + VERY-LONG-CHAIN-FATTY-ACYL-COA
Long chain fatty acyl-CoA reductase [alcohol-forming] (EC 1.2.1.n2) [plastid, endoplasmic reticulum]
  genes: FAR4 (AT3G44540), FAR8 (AT3G44560), FAR7 (AT5G22420), FAR1 (AT5G22500), MS2 (AT3G11980), FAR6 (AT3G56700), CER4 (AT4G33790), FAR5 (AT3G44550)
  2 NADPH + 2 H+ + VERY-LONG-CHAIN-FATTY-ACYL-COA <=> 2 NADP + CoA + Very-Long-Chain-Alcohols
Long-chain-alcohol O-fatty-acyltransferase (EC 2.3.1.75) [endoplasmic reticulum]
  genes: FOP1 (AT5G53390), WSD1 (AT5G37300)
  Fatty-Acyl-CoA + Very-Long-Chain-Alcohols <=> CoA + Wax-Esters
Fatty aldehyde decarbonylase (EC 4.1.99.-) [cytosol]
  genes: CER1 (AT1G02205)
  Very-Long-Chain-Aldehydes <=> CO + Alkanes
Mid-chain alkane hydroxylase, alcohol- and ketone- forming [endoplasmic reticulum, cytosol]
  genes: CYP96A15 (AT1G57750)
  Alkanes <=> Secondary-Alcohols
  Secondary-Alcohols <=> 2 H+ + LONG-CHAIN-KETONE
Diacylglycerol O-acyltransferase (EC 2.3.1.20) [cytosol, endoplasmic reticulum]
  genes: DGAT3 (AT1G48300), TAG1 (AT2G19450), DGAT2 (AT3G51520), FOP1 (AT5G53390), WSD1 (AT5G37300)
  Butyryl-CoA + 1,2-dibutyrin <=> CoA + Tributyrin

PlantSEED subsystem: Cuticular wax.
Class: Lipids
MetaCyc pathways covered: cuticular wax biosynthesis